Pathway: Carbapenem biosynthesis - Dorea formicigenerans
KEGG pathway dfm00332
Organism: Dorea formicigenerans (Prokaryotes > Bacteria > Clostridia > Dorea)
Derived from the reference map by orthology, which does not show that the pathway is active here.
Class: Metabolism > Biosynthesis of other secondary metabolites

Reactions
- L-Glutamate => L-Glutamyl 5-phosphate. ATP + L-Glutamate <=> ADP + L-Glutamyl 5-phosphate (R00239, EC 2.7.2.11). Catalysed by glutamate 5-kinase: proB (NQ560_13250).
- L-Glutamyl 5-phosphate => L-Glutamate 5-semialdehyde. L-Glutamate 5-semialdehyde + Orthophosphate + NADP+ <=> L-Glutamyl 5-phosphate + NADPH + H+ (R03313, EC 1.2.1.41). Catalysed by glutamate-5-semialdehyde dehydrogenase: NQ560_11365.
